Organism: Oleiagrimonas citrea. Proteins placed by automatic annotation (unreviewed entries).

Member: enoyl-[acyl-carrier-protein] reductase (NADH) (EC 1.3.1.9). Genes: HF690_08355 (A0A846ZNE9)
  a 2,3-saturated acyl-[ACP] + NAD(+) = a (2E)-enoyl-[ACP] + NADH + H(+) [RHEA:10240]
Member: beta-ketoacyl-[acyl-carrier-protein] synthase III (EC 2.3.1.180). Genes: fabH (HF690_01815, A0A846ZJE5)
  malonyl-[ACP] + acetyl-CoA + H(+) = 3-oxobutanoyl-[ACP] + CO2 + CoA [RHEA:12080]
Member: 3-oxoacyl-[acyl-carrier-protein] reductase (EC 1.1.1.100). Genes: fabG (HF690_01805, A0A846ZJ19)
  a (3R)-hydroxyacyl-[ACP] + NADP(+) = a 3-oxoacyl-[ACP] + NADPH + H(+) [RHEA:17397]
Member: beta-ketoacyl-[acyl-carrier-protein] synthase I (EC 2.3.1.41); beta-ketoacyl-[acyl-carrier-protein] synthase II (EC 2.3.1.179). Genes: fabF (HF690_02170, A0A846ZJL5)
  a fatty acyl-[ACP] + malonyl-[ACP] + H(+) = a 3-oxoacyl-[ACP] + holo-[ACP] + CO2 [RHEA:22836]
  (9Z)-hexadecenoyl-[ACP] + malonyl-[ACP] + H(+) = 3-oxo-(11Z)-octadecenoyl-[ACP] + holo-[ACP] + CO2 [RHEA:55040]
Other members. Genes: acpP (HF690_02175, A0A846ZJQ0), HF690_03400 (A0A846ZKA4), HF690_06090 (A0A846ZLU5), HF690_14505 (A0A846ZRK6)

Pathway: fatty acid biosynthesis (lipid metabolism) in Oleiagrimonas citrea.
